# beta-Alanine metabolism - Rubrobacter xylanophilus
KEGG pathway rxy00410
Organism: Rubrobacter xylanophilus (Prokaryotes > Bacteria > Actinomycetota > Rubrobacter)
The steps and any description are KEGG's general ones. This genome's genes are matched to them by orthology.
Class: Metabolism > Metabolism of other amino acids

Reactions:
* Propenoyl-CoA <=> 3-Hydroxypropionyl-CoA. 3-Hydroxypropionyl-CoA <=> Propenoyl-CoA + H2O (R03045, EC 4.2.1.17). Catalysed by 3-hydroxyacyl-CoA dehydrogenase / enoyl-CoA hydratase / 3-hydroxybutyryl-CoA epimerase: Rxyl_2453.
* 3-Oxopropanoate => Acetyl-CoA. 3-Oxopropanoate + CoA + NAD+ <=> Acetyl-CoA + CO2 + NADH + H+ (R00705, EC 1.2.1.18, 1.2.1.27). Catalysed by malonate-semialdehyde dehydrogenase (acetylating) / methylmalonate-semialdehyde dehydrogenase: Rxyl_1716.
* 3-Oxopropanoate => Acetyl-CoA. 3-Oxopropanoate + CoA + NADP+ <=> Acetyl-CoA + CO2 + NADPH + H+ (R00706, EC 1.2.1.18). Catalysed by malonate-semialdehyde dehydrogenase (acetylating) / methylmalonate-semialdehyde dehydrogenase: Rxyl_1716.
* beta-Alanine <=> 3-Oxopropanoate. beta-Alanine + 2-Oxoglutarate <=> 3-Oxopropanoate + L-Glutamate (R00908, EC 2.6.1.19). Catalysed by 4-aminobutyrate aminotransferase / (S)-3-amino-2-methylpropionate transaminase / 5-aminovalerate transaminase: Rxyl_2903.
* beta-Alanine => Pantothenate. ATP + (R)-Pantoate + beta-Alanine <=> AMP + Diphosphate + Pantothenate (R02473, EC 6.3.2.1). Catalysed by pantoate--beta-alanine ligase: Rxyl_2469.
* 5,6-Dihydrouracil <=> 3-Ureidopropionate. 5,6-Dihydrouracil + H2O <=> 3-Ureidopropionate (R02269, EC 3.5.2.2). Catalysed by dihydropyrimidinase: Rxyl_0219, Rxyl_2746.
* 3-Ureidopropionate <=> beta-Alanine. 3-Ureidopropionate + H2O <=> beta-Alanine + CO2 + Ammonia (R00905, EC 3.5.1.6). Catalysed by beta-ureidopropionase / N-carbamoyl-L-amino-acid hydrolase: Rxyl_0221, Rxyl_0582, Rxyl_1854.
* 3-Aminopropanal => beta-Alanine. 3-Aminopropanal + NAD+ + H2O <=> beta-Alanine + NADH + H+ (R00904, EC 1.2.1.3). Catalysed by aldehyde dehydrogenase (NAD+): Rxyl_2380.
* 4-Aminobutyraldehyde => 4-Aminobutanoate. 4-Aminobutyraldehyde + NAD+ + H2O <=> 4-Aminobutanoate + NADH + H+ (R02549, EC 1.2.1.3). Catalysed by aldehyde dehydrogenase (NAD+): Rxyl_2380.
